Glycine biosynthesis in Vagococcus coleopterorum

Class: Amino-acid biosynthesis. Proteins placed by automatic annotation (unreviewed entries).

Sub-pathway: glycine from L-serine
Step 1 of 1: glycine hydroxymethyltransferase (EC 2.1.2.1). Genes: glyA (G7081_04005, A0A6G8AMI4)
  (6R)-5,10-methylene-5,6,7,8-tetrahydrofolate + glycine + H2O = (6S)-5,6,7,8-tetrahydrofolate + L-serine [RHEA:15481]
